# Thiamine metabolism - Desulfotalea psychrophila
KEGG pathway dps00730
Organism: Desulfotalea psychrophila (Prokaryotes > Bacteria > Thermodesulfobacteriota > Desulfotalea)
Genes are placed on KEGG's reference pathway by orthology. The organism may not use every step.
Class: Metabolism > Metabolism of cofactors and vitamins

## Thiamine salvage pathway, HMP/HET => TMP (module M00899, complete in this genome)
Step 1: 5-(2-Hydroxyethyl)-4-methylthiazole => 4-Methyl-5-(2-phosphooxyethyl)thiazole. ATP + 5-(2-Hydroxyethyl)-4-methylthiazole <=> ADP + 4-Methyl-5-(2-phosphooxyethyl)thiazole (R04448, EC 2.7.1.50). Catalysed by hydroxyethylthiazole kinase: DP0499.
Step 2: New starting compound: 4-Amino-5-hydroxymethyl-2-methylpyrimidine => 4-Amino-2-methyl-5-(phosphooxymethyl)pyrimidine. ATP + 4-Amino-5-hydroxymethyl-2-methylpyrimidine <=> ADP + 4-Amino-2-methyl-5-(phosphooxymethyl)pyrimidine (R03471, EC 2.7.1.49). Catalysed by hydroxymethylpyrimidine/phosphomethylpyrimidine kinase: DP0916.
Step 3: 4-Amino-2-methyl-5-(phosphooxymethyl)pyrimidine => 4-Amino-5-hydroxymethyl-2-methylpyrimidine diphosphate. ATP + 4-Amino-2-methyl-5-(phosphooxymethyl)pyrimidine <=> ADP + 4-Amino-5-hydroxymethyl-2-methylpyrimidine diphosphate (R04509, EC 2.7.4.7). Catalysed by hydroxymethylpyrimidine/phosphomethylpyrimidine kinase: DP0916.
Step 4: 4-Amino-5-hydroxymethyl-2-methylpyrimidine diphosphate + 4-Methyl-5-(2-phosphooxyethyl)thiazole => Thiamin monophosphate. 4-Amino-5-hydroxymethyl-2-methylpyrimidine diphosphate + 4-Methyl-5-(2-phosphooxyethyl)thiazole <=> Diphosphate + Thiamin monophosphate (R03223, EC 2.5.1.3). Catalysed by thiamine-phosphate pyrophosphorylase: DP1089.

## Thiamine biosynthesis, prokaryotes, AIR (+ DXP/tyrosine) => TMP/TPP (module M00127, partly present)
Step 1: Sulfur-carrier protein => Adenylyl-[sulfur-carrier protein]. Reaction R07459. No gene is listed for this step.
Step 2: Adenylyl-[sulfur-carrier protein] => Thiocarboxy-[sulfur-carrier protein]. Reaction R07461. No gene is listed for this step.
Step 3: New starting compound: L-Tyrosine => Iminoglycine. L-Tyrosine + S-Adenosyl-L-methionine + Reduced acceptor <=> Iminoglycine + 4-Cresol + 5'-Deoxyadenosine + L-Methionine + Acceptor (R10246, EC 4.1.99.19). Catalysed by 2-iminoacetate synthase: DP0476, DP1740, DP2377.
Step 4: 1-Deoxy-D-xylulose 5-phosphate + Iminoglycine + Thiocarboxy-[sulfur-carrier protein] => 2-[(2R,5Z)-2-Carboxy-4-methylthiazol-5(2H)-ylidene]ethyl phosphate. 1-Deoxy-D-xylulose 5-phosphate + Iminoglycine + Thiocarboxy-[sulfur-carrier protein] <=> 2-[(2R,5Z)-2-Carboxy-4-methylthiazol-5(2H)-ylidene]ethyl phosphate + Sulfur-carrier protein + 2 H2O (R10247, EC 2.8.1.10). Catalysed by thiazole synthase: DP1739.
Step 5: 2-[(2R,5Z)-2-Carboxy-4-methylthiazol-5(2H)-ylidene]ethyl phosphate => 2-(2-Carboxy-4-methylthiazol-5-yl)ethyl phosphate. Reaction R09977. No gene is listed for this step.
Step 6: New starting compound: Aminoimidazole ribotide => 4-Amino-2-methyl-5-(phosphooxymethyl)pyrimidine. Aminoimidazole ribotide + S-Adenosyl-L-methionine <=> 4-Amino-2-methyl-5-(phosphooxymethyl)pyrimidine + 5'-Deoxyadenosine + L-Methionine + Formate + CO (R03472, EC 4.1.99.17). Catalysed by phosphomethylpyrimidine synthase: DP2498.
Step 7: 4-Amino-2-methyl-5-(phosphooxymethyl)pyrimidine => 4-Amino-5-hydroxymethyl-2-methylpyrimidine diphosphate. Reaction R04509 (DP0916), as in step 3 of module M00899.
Step 8: 4-Amino-5-hydroxymethyl-2-methylpyrimidine diphosphate + 2-(2-Carboxy-4-methylthiazol-5-yl)ethyl phosphate => Thiamin monophosphate. 4-Amino-5-hydroxymethyl-2-methylpyrimidine diphosphate + 2-(2-Carboxy-4-methylthiazol-5-yl)ethyl phosphate <=> Thiamin monophosphate + Diphosphate + CO2 (R10712, EC 2.5.1.3). Catalysed by thiamine-phosphate pyrophosphorylase: DP1089.
Step 9: Thiamin monophosphate => Thiamin diphosphate. ATP + Thiamin monophosphate <=> ADP + Thiamin diphosphate (R00617, EC 2.7.4.16). Catalysed by thiamine-monophosphate kinase: DP2270.

## Further reactions
* Thiamin monophosphate => Thiamine. Thiamin monophosphate + H2O <=> Thiamine + Orthophosphate (R02135, EC 3.1.3.100). Catalysed by ribosome biogenesis GTPase / thiamine phosphate phosphatase: DP1382.
* Thiamin diphosphate => Thiamin monophosphate. Thiamin diphosphate + H2O <=> Thiamin monophosphate + Orthophosphate (R00615, EC 3.6.1.-). Catalysed by ribosome biogenesis GTPase / thiamine phosphate phosphatase: DP1382.
* Thiamin diphosphate => Thiamin triphosphate. Thiamin diphosphate + ADP <=> Thiamin triphosphate + AMP (R11319, EC 2.7.4.3). Catalysed by adenylate kinase: DP1733.
* Thiamine => 4-Amino-5-hydroxymethyl-2-methylpyrimidine + 5-(2-Hydroxyethyl)-4-methylthiazole. Thiamine + H2O <=> 4-Amino-5-hydroxymethyl-2-methylpyrimidine + 5-(2-Hydroxyethyl)-4-methylthiazole + H+ (R02133, EC 3.5.99.2). Catalysed by thiaminase (transcriptional activator TenA): DP2367, DP2510.
* 4-Amino-5-aminomethyl-2-methylpyrimidine => 4-Amino-5-hydroxymethyl-2-methylpyrimidine. 4-Amino-5-aminomethyl-2-methylpyrimidine + H2O <=> 4-Amino-5-hydroxymethyl-2-methylpyrimidine + Ammonia (R09993, EC 3.5.99.2). Catalysed by thiaminase (transcriptional activator TenA): DP2367, DP2510.
* D-Glyceraldehyde 3-phosphate + Pyruvate => 1-Deoxy-D-xylulose 5-phosphate. Pyruvate + D-Glyceraldehyde 3-phosphate <=> 1-Deoxy-D-xylulose 5-phosphate + CO2 (R05636, EC 2.2.1.7). Catalysed by 1-deoxy-D-xylulose-5-phosphate synthase: DP2700.
* [Enzyme]-cysteine + L-Cysteine => [Enzyme]-S-sulfanylcysteine. [Enzyme]-cysteine + L-Cysteine <=> [Enzyme]-S-sulfanylcysteine + L-Alanine (R07460, EC 2.8.1.7). Catalysed by cysteine desulfurase: DP2229.

## Modules complete in this genome
* Thiamine salvage pathway, HMP/HET => TMP (M00899)
